A KEGG organism pathway
Organism: Avibacterium volantium (Prokaryotes > Bacteria > other Gammaproteobacteria > Avibacterium)
Derived from the reference map by orthology, which does not show that the pathway is active here.

Reactions:
Nicotinate D-ribonucleotide <=> Deamino-NAD+. ATP + Nicotinate D-ribonucleotide <=> Diphosphate + Deamino-NAD+ (R03005, EC 2.7.7.1). Catalysed by HTH-type transcriptional regulator, transcriptional repressor of NAD biosynthesis genes: nadR (NCTC3438_00521).
Succinate semialdehyde => Succinate. Succinate semialdehyde + NAD+ + H2O <=> Succinate + NADH + H+ (R00713, EC 1.2.1.16). Catalysed by succinate-semialdehyde dehydrogenase / glutarate-semialdehyde dehydrogenase: gabD (NCTC3438_01382).
Succinate semialdehyde => Succinate. Succinate semialdehyde + NADP+ + H2O <=> Succinate + NADPH + H+ (R00714, EC 1.2.1.16, 1.2.1.79). Catalysed by succinate-semialdehyde dehydrogenase / glutarate-semialdehyde dehydrogenase: gabD.
Nicotinate D-ribonucleotide => Nicotinate D-ribonucleoside. Nicotinate D-ribonucleotide + H2O <=> Nicotinate D-ribonucleoside + Orthophosphate (R03346, EC 3.1.3.5). Catalysed by 5'/3'-nucleotidase: surE (NCTC3438_00698); 5'-nucleotidase / UDP-sugar diphosphatase: ushA (NCTC3438_01862).
Nicotinate D-ribonucleoside <=> Nicotinate. Nicotinate D-ribonucleoside + Orthophosphate <=> Nicotinate + alpha-D-Ribose 1-phosphate + H+ (R02295, EC 2.4.2.1). Catalysed by purine-nucleoside phosphorylase: deoD (NCTC3438_00030).
Deamino-NAD+ => Nicotinate D-ribonucleotide. Deamino-NAD+ + H2O <=> AMP + Nicotinate D-ribonucleotide (R03004, EC 3.6.1.22, 3.6.1.9). Catalysed by NAD+ diphosphatase: nudC (NCTC3438_00469); nucleoside triphosphate diphosphatase: mazG (NCTC3438_00323).
NAD+ => Nicotinamide D-ribonucleotide. NAD+ + H2O <=> AMP + Nicotinamide D-ribonucleotide (R00103, EC 3.6.1.22, 3.6.1.9). Catalysed by NAD+ diphosphatase: nudC; nucleoside triphosphate diphosphatase: mazG.
Nicotinamide D-ribonucleotide <=> NAD+. ATP + Nicotinamide D-ribonucleotide <=> Diphosphate + NAD+ (R00137, EC 2.7.7.1). Catalysed by HTH-type transcriptional regulator, transcriptional repressor of NAD biosynthesis genes: nadR.
NAD+ => NADP+. ATP + NAD+ <=> ADP + NADP+ (R00104, EC 2.7.1.23). Catalysed by NAD+ kinase: ppnK (NCTC3438_00955).
NAD+ <=> NADP+. NADPH + NAD+ + H+ <=> NADP+ + NADH + H+ (R13176, EC 7.1.1.1). Catalysed by proton-translocating NAD(P)+ transhydrogenase subunit alpha: pntA (NCTC3438_01796); proton-translocating NAD(P)+ transhydrogenase subunit beta: pntB (NCTC3438_01795).
Nicotinamide D-ribonucleotide => Nicotinamide-beta-riboside. Nicotinamide D-ribonucleotide + H2O <=> Nicotinamide-beta-riboside + Orthophosphate (R02323, EC 3.1.3.5). Catalysed by 5'/3'-nucleotidase: surE; 5'-nucleotidase / UDP-sugar diphosphatase: ushA.
Nicotinamide-beta-riboside <=> Nicotinamide. Nicotinamide-beta-riboside + Orthophosphate <=> Nicotinamide + alpha-D-Ribose 1-phosphate (R02294, EC 2.4.2.1). Catalysed by purine-nucleoside phosphorylase: deoD.
Nicotinamide-beta-riboside => Nicotinamide D-ribonucleotide. ATP + Nicotinamide-beta-riboside <=> ADP + Nicotinamide D-ribonucleotide (R02324, EC 2.7.1.22). Catalysed by HTH-type transcriptional regulator, transcriptional repressor of NAD biosynthesis genes: nadR.

The pathway described above: Nicotinate and nicotinamide metabolism - Avibacterium volantium
KEGG pathway avt00760
Class: Metabolism > Metabolism of cofactors and vitamins
